Organism: Lolium perenne
Source: MapMan bin assignment (PLAZA 5.0)

Salvage phytyl-diphosphate (1):
V3.Lp_chr3_0G16608

Isochorismate synthase (1):
V3.Lp_chr5_0G11700

Multifunctional protein (1):
V3.Lp_chr4_0G20038

2-succinylbenzoate:CoA ligase (1):
V3.Lp_chr7_0.1G7540

1,4-dihydroxy-2-naphthoyl-CoA synthase (1):
V3.Lp_chr3_0G14252

1,4-dihydroxy-2-naphthoyl-CoA thioesterase (3):
V3.Lp_chr1_0G2908 V3.Lp_chr4_0G7894 V3.Lp_chr6_0G2724

1,4-dihydroxy-2-naphtoate-phytyltransferase (1):
V3.Lp_chr4_0G24780

2-phytyl-1,4-naphthoquinone methyltransferase (1):
V3.Lp_chr4_0G3880

MapMan bin: Coenzyme metabolism > phylloquinone biosynthesis
Identifier: 7.14
Parent bin: Coenzyme metabolism
Child terms with annotated genes: Coenzyme metabolism > phylloquinone biosynthesis > salvage phytyl-diphosphate biosynthesis (1); Coenzyme metabolism > phylloquinone biosynthesis > isochorismate synthase (ICS) (1); Coenzyme metabolism > phylloquinone biosynthesis > multifunctional phylloquinone biosynthesis protein (PHYLLO) (1); Coenzyme metabolism > phylloquinone biosynthesis > 2-succinylbenzoate:CoA ligase (MenE) (1); Coenzyme metabolism > phylloquinone biosynthesis > 1,4-dihydroxy-2-naphthoyl-CoA synthase (MenB/DHNS) (1); Coenzyme metabolism > phylloquinone biosynthesis > 1,4-dihydroxy-2-naphthoyl-CoA thioesterase (MenH/DHNAT) (3); Coenzyme metabolism > phylloquinone biosynthesis > 1,4-dihydroxy-2-naphtoate-phytyltransferase (MenA/ABC4) (1); Coenzyme metabolism > phylloquinone biosynthesis > 2-phytyl-1,4-naphthoquinone methyltransferase (MenG) (1)
